Glycolate biosynthesis in Bisbaumannia pacifica

Class: Organic acid metabolism. Proteins placed by automatic annotation (unreviewed entries).

Sub-pathway: glycolate from 2-phosphoglycolate
Step 1 of 1: phosphoglycolate phosphatase (EC 3.1.3.18). Genes: gph (HPA02_33320, A0A510XC88)
  2-phosphoglycolate + H2O = glycolate + phosphate [RHEA:14369]
